Organism: Spirodela polyrhiza
Source: MapMan bin assignment (MapMan store resource 545)

Genes assigned to this bin (1):
- spipo2g0115100

MapMan bin: Protein translocation > chloroplast > inner envelope TIC translocation system > redox regulon complex > component Tic62
Identifier: 23.1.3.5.3
Parent bin: Protein translocation > chloroplast > inner envelope TIC translocation system > redox regulon complex
